Organism: Kolteria novifilia. Proteins placed by automatic annotation (unreviewed entries).

Member: beta-ketoacyl-[acyl-carrier-protein] synthase III (EC 2.3.1.180). Genes: fabH_2 (Pan216_43440, A0A518B905)
  malonyl-[ACP] + acetyl-CoA + H(+) = 3-oxobutanoyl-[ACP] + CO2 + CoA [RHEA:12080]
Member: 3-oxoacyl-[acyl-carrier-protein] reductase (EC 1.1.1.100). Genes: fabG_4 (Pan216_48340, A0A518BAL5)
  a (3R)-hydroxyacyl-[ACP] + NADP(+) = a 3-oxoacyl-[ACP] + NADPH + H(+) [RHEA:17397]
Member: beta-ketoacyl-[acyl-carrier-protein] synthase I (EC 2.3.1.41); beta-ketoacyl-[acyl-carrier-protein] synthase II (EC 2.3.1.179). Genes: fabF_1 (Pan216_01180, A0A518AX80), fabF_2 (Pan216_24990, A0A518B3R8), fabF_3 (Pan216_42380, A0A518B8S0), fabF_5 (Pan216_48300, A0A518BAE8), fabF_8 (Pan216_55600, A0A518BCH7)
  a fatty acyl-[ACP] + malonyl-[ACP] + H(+) = a 3-oxoacyl-[ACP] + holo-[ACP] + CO2 [RHEA:22836]
  (9Z)-hexadecenoyl-[ACP] + malonyl-[ACP] + H(+) = 3-oxo-(11Z)-octadecenoyl-[ACP] + holo-[ACP] + CO2 [RHEA:55040]
Other members. Genes: accB (Pan216_12090, A0A518B069), acpP_2 (Pan216_55610, A0A518BCF5)

Pathway: fatty acid biosynthesis (lipid metabolism) in Kolteria novifilia.
